One subsystem of EMBL GEMs Arcobacter thereius LMG 24486, a genome-scale metabolic model of Arcobacter thereius LMG 24486: 5 reactions and 1 gene.
The model file names no subsystems; reactions are grouped by the subsystem or pathway that their identifiers have in BiGG, VMH, KEGG or MetaCyc, so a group may be only a fragment of its pathway.

1. Nicotinamide ribonucleotide phosphohydrolase, EC 3.1.3.5
   H2O + NMN → Phosphate + N Ribosylnicotinamide C11H15N2O5  (cytosol)
   Genes: WP_066181339.1

2. Purine nucleoside phosphorylase, EC 2.4.2.1
   Phosphate + N Ribosylnicotinamide C11H15N2O5 ⇌ H+ + Nicotinamide + Alpha-D-Ribose 1-phosphate  (cytosol)

3. Nucleotide phosphatase, EC 2.4.2.1
   H+ + Nicotinate + Alpha-D-Ribose 1-phosphate → Phosphate + Nicotinate D-ribonucleoside  (cytosol)

4. Nicotinate D-ribonucleotide synthase (ATP), EC 2.7.1.173
   ATP + Nicotinate D-ribonucleoside → ADP + H+ + Nicotinate D-ribonucleotide  (cytosol)
   Genes: WP_066181339.1

5. 5'-nucleotidase, EC 3.1.3.5
   H2O + Nicotinate D-ribonucleotide → Phosphate + Nicotinate D-ribonucleoside  (cytosol)
   Genes: WP_066181339.1

Subsystem: NAD Metabolism